Heme O biosynthesis in Seongchinamella sediminis

Class: Porphyrin-containing compound metabolism. Proteins placed by automatic annotation (unreviewed entries).

Sub-pathway: heme O from protoheme
Step 1 of 1: heme o synthase (EC 2.5.1.141). Genes: cyoE (DWB85_09210, A0A3L7DXW9)
  heme b + (2E,6E)-farnesyl diphosphate + H2O = Fe(II)-heme o + diphosphate [RHEA:28070]
